KBase model GCF_000739065.1: Pentose phosphate pathway
Organism: Methanocaldococcus bathoardescens
6 reactions and 7 genes.
The model file names no subsystems; reactions are grouped by the subsystem or pathway that their identifiers have in BiGG, VMH, KEGG or MetaCyc, so a group may be only a fragment of its pathway.

1. sedoheptulose-7-phosphate:D-glyceraldehyde-3-phosphate glyceronetransferase, EC 2.2.1.2
   Glyceraldehyde3-phosphate + Sedoheptulose7-phosphate <-> D-fructose-6-phosphate + D-Erythrose4-phosphate  (cytosol)
   Genes: fsa

2. Sedoheptulose-7-phosphate:D-glyceraldehyde-3-phosphate glycolaldehyde transferase, EC 2.2.1.1
   Glyceraldehyde3-phosphate + Sedoheptulose7-phosphate <-> ribose-5-phosphate + D-Xylulose5-phosphate  (cytosol)
   Genes: JH146_RS06235 or JH146_RS06225

3. D-ribose-5-phosphate aldose-ketose-isomerase, EC 5.3.1.6
   ribose-5-phosphate <-> D-Ribulose5-phosphate  (cytosol)
   Genes: rpiA

4. D-Ribulose-5-phosphate 3-epimerase, EC 5.1.3.1
   D-Ribulose5-phosphate <-> D-Xylulose5-phosphate  (cytosol)
   Genes: rpe

5. D-arabino-hex-3-ulose-6-phosphate formaldehyde-lyase (D-ribulose-5-phosphate-forming), EC 4.1.2.43
   Formaldehyde + D-Ribulose5-phosphate <-> D-arabino-6-Phospho-hex-3-ulose  (cytosol)
   Genes: JH146_RS02895

6. ATP:D-ribose-5-phosphate diphosphotransferase, EC 2.7.6.1
   ATP + ribose-5-phosphate <-> AMP + H+ + PRPP  (cytosol)
   Genes: JH146_RS02090